Pathway: Pinene, camphor and geraniol degradation - Pseudomonas phytophila
KEGG pathway ppao00907
Organism: Pseudomonas phytophila (Prokaryotes > Bacteria > other Gammaproteobacteria > Pseudomonas)
Genes are placed on KEGG's reference pathway by orthology. The organism may not use every step.
Class: Metabolism > Metabolism of terpenoids and polyketides

## Reactions
  3-Hydroxy-3-(4-methylpent-3-en-1-yl)glutaryl-CoA => 7-Methyl-3-oxo-6-octenoyl-CoA. 3-Hydroxy-3-(4-methylpent-3-en-1-yl)glutaryl-CoA <=> 7-Methyl-3-oxo-6-octenoyl-CoA + Acetate (R08090, EC 4.1.3.4). Catalysed by hydroxymethylglutaryl-CoA lyase: K3169_10060, K3169_14585.
  7-Methyl-3-oxo-6-octenoyl-CoA => 5-Methylhex-4-enoyl-CoA. 7-Methyl-3-oxo-6-octenoyl-CoA + CoA <=> 5-Methylhex-4-enoyl-CoA + Acetyl-CoA (R08091, EC 2.3.1.16). Catalysed by acetyl-CoA acyltransferase: fadA (K3169_11730).
  (2E)-5-Methylhexa-2,4-dienoyl-CoA => 3-Hydroxy-5-methylhex-4-enoyl-CoA. (2E)-5-Methylhexa-2,4-dienoyl-CoA + H2O <=> 3-Hydroxy-5-methylhex-4-enoyl-CoA (R08093, EC 4.2.1.17). Catalysed by enoyl-CoA hydratase: K3169_16630; 3-hydroxyacyl-CoA dehydrogenase / enoyl-CoA hydratase / 3-hydroxybutyryl-CoA epimerase / enoyl-CoA isomerase: fadB (K3169_11725).
  3-Hydroxy-5-methylhex-4-enoyl-CoA => 5-Methyl-3-oxo-4-hexenoyl-CoA. 3-Hydroxy-5-methylhex-4-enoyl-CoA + NAD+ <=> 5-Methyl-3-oxo-4-hexenoyl-CoA + NADH + H+ (R08094, EC 1.1.1.35). Catalysed by 3-hydroxyacyl-CoA dehydrogenase / enoyl-CoA hydratase / 3-hydroxybutyryl-CoA epimerase / enoyl-CoA isomerase: fadB.
  5-Methyl-3-oxo-4-hexenoyl-CoA => 3-Methylcrotonyl-CoA. 5-Methyl-3-oxo-4-hexenoyl-CoA + CoA <=> 3-Methylcrotonyl-CoA + Acetyl-CoA (R08095, EC 2.3.1.16). Catalysed by acetyl-CoA acyltransferase: fadA.
  cis-2-Methyl-5-isopropylhexa-2,5-dienoyl-CoA => 3-Hydroxy-2,6-dimethyl-5-methylene-heptanoyl-CoA. cis-2-Methyl-5-isopropylhexa-2,5-dienoyl-CoA + H2O <=> 3-Hydroxy-2,6-dimethyl-5-methylene-heptanoyl-CoA (R06411, EC 4.2.1.17). Catalysed by enoyl-CoA hydratase: K3169_16630; 3-hydroxyacyl-CoA dehydrogenase / enoyl-CoA hydratase / 3-hydroxybutyryl-CoA epimerase / enoyl-CoA isomerase: fadB.
  trans-2-Methyl-5-isopropylhexa-2,5-dienoyl-CoA => 3-Hydroxy-2,6-dimethyl-5-methylene-heptanoyl-CoA. trans-2-Methyl-5-isopropylhexa-2,5-dienoyl-CoA + H2O <=> 3-Hydroxy-2,6-dimethyl-5-methylene-heptanoyl-CoA (R06412, EC 4.2.1.17). Catalysed by enoyl-CoA hydratase: K3169_16630; 3-hydroxyacyl-CoA dehydrogenase / enoyl-CoA hydratase / 3-hydroxybutyryl-CoA epimerase / enoyl-CoA isomerase: fadB.
